L-phenylalanine degradation in Paracoccus seriniphilus

Class: Amino-acid degradation. Proteins placed by automatic annotation (unreviewed entries).

Other members. Genes: SAMN05444959_11327 (A0A239Q0M6)
